Organism: Georgenia ruanii. Proteins placed by automatic annotation (unreviewed entries).

Sub-pathway: AMP from ADP
Step 1 of 1: adenylate kinase (EC 2.7.4.3). Genes: adk (GB882_02365, A0A7J9USB7)
  AMP + ATP = 2 ADP [RHEA:12973]

Sub-pathway: AMP from adenine
Step 1 of 1: adenine phosphoribosyltransferase (EC 2.4.2.7). Genes: apt (GB882_08780, A0A7J9UY09)
  AMP + diphosphate = 5-phospho-alpha-D-ribose 1-diphosphate + adenine [RHEA:16609]

Pathway: AMP biosynthesis via salvage pathway (purine metabolism) in Georgenia ruanii.
